A KEGG organism pathway
Organism: Methylorubrum extorquens DM4 (Prokaryotes > Bacteria > Alphaproteobacteria > Methylorubrum)
Genes are placed on KEGG's reference pathway by orthology. The organism may not use every step.

Genes:
- METDI3814: putative alginate o-acetyltransferase AlgI [K19294]
- METDI1524: putative glycosyl transferase [K20997]
- cysE-2 (METDI1752): serine acetyltransferase [K00640; EC 2.3.1.30]
- cysE-1 (METDI2880): serine acetyltransferase [K00640; EC 2.3.1.30]
- METDI2443: Exopolysaccharide biosynthesis protein [K16568]
- putative acyltransferase (METDI3453): membrane protein [K16568]

This pathway is Exopolysaccharide biosynthesis - Methylorubrum extorquens DM4.
KEGG pathway mdi00543
Class: Metabolism > Glycan biosynthesis and metabolism

Extracellular polysaccharides or exopolysaccharides (EPS) are diverse macromolecules synthesized by microorganisms and secreted into the surrounding environment. Major parts of biofilms for bacterial communities are formed by exopolysaccharides, such as colonic acid, alginate, Psl polysaccharide, poly-N-acetyl-glucosamine and vibrio polysaccharide. Other examples of EPSs include amylovoran and stewartan in plant-pathogenic bacteria, as well as industrially used xanthan.
